A KEGG organism pathway
Organism: Bacillus tropicus (Prokaryotes > Bacteria > Bacilli > Bacillus)
Derived from the reference map by orthology, which does not show that the pathway is active here.
Only part of this genome's gene assignments is listed here.

Reaction sequence 1:
(1) D-Glucose 1-phosphate => dTDP-glucose. dTTP + D-Glucose 1-phosphate <=> Diphosphate + dTDP-glucose (R02328, EC 2.7.7.24). Catalysed by glucose-1-phosphate thymidylyltransferase: FJR70_28290.
(2) dTDP-glucose => dTDP-4-oxo-6-deoxy-D-glucose. dTDP-glucose <=> dTDP-4-oxo-6-deoxy-D-glucose + H2O (R06513, EC 4.2.1.46). Catalysed by dTDP-glucose 4,6-dehydratase: rfbB (FJR70_28300).
(3) dTDP-4-oxo-6-deoxy-D-glucose <=> dTDP-4-dehydro-beta-L-rhamnose (R06514, EC 5.1.3.13). Catalysed by dTDP-4-dehydrorhamnose 3,5-epimerase: rfbC (FJR70_28295).
(4) dTDP-4-dehydro-beta-L-rhamnose => dTDP-L-rhamnose. dTDP-L-rhamnose + NADP+ <=> dTDP-4-dehydro-beta-L-rhamnose + NADPH + H+ (R02777, EC 1.1.1.133). Catalysed by dTDP-4-dehydrorhamnose reductase: rfbD (FJR70_28305).

Reaction sequence 2:
(1) UDP-N-acetyl-alpha-D-glucosamine <=> UDP-N-acetyl-D-mannosamine (R00420, EC 5.1.3.14). Catalysed by UDP-N-acetylglucosamine 2-epimerase (non-hydrolysing): FJR70_20120, FJR70_20480.
(2) UDP-N-acetyl-D-mannosamine => UDP-N-acetyl-D-mannosaminouronate. UDP-N-acetyl-D-mannosamine + 2 NAD+ + H2O <=> UDP-N-acetyl-D-mannosaminouronate + 2 NADH + 2 H+ (R03317, EC 1.1.1.336). Catalysed by UDP-N-acetyl-D-mannosaminuronic acid dehydrogenase: FJR70_20495.

Reaction sequence 3 (genes listed for only part of it):
(1) D-Glucose 1-phosphate <=> CDP-glucose. CTP + D-Glucose 1-phosphate <=> Diphosphate + CDP-glucose (R00956, EC 2.7.7.33). Catalysed by glucose-1-phosphate cytidylyltransferase: rfbF (FJR70_02480), FJR70_06610.
(2) CDP-glucose => CDP-4-dehydro-6-deoxy-D-glucose. CDP-glucose <=> CDP-4-dehydro-6-deoxy-D-glucose + H2O (R02426, EC 4.2.1.45). Catalysed by CDP-glucose 4,6-dehydratase: rfbG (FJR70_02475), rfbG (FJR70_06625).
(3) CDP-4-dehydro-6-deoxy-D-glucose => CDP-4-dehydro-3,6-dideoxy-D-glucose. Reaction R03391 or R03392.
(4) CDP-4-dehydro-3,6-dideoxy-D-glucose => CDP-abequose. Reaction R08711.

Further reactions:
  UDP-N-acetyl-alpha-D-glucosamine => UDP-2-acetamido-4-dehydro-2,6-dideoxyglucose. UDP-N-acetyl-alpha-D-glucosamine <=> UDP-2-acetamido-4-dehydro-2,6-dideoxyglucose + H2O (R10266, EC 4.2.1.135). Catalysed by UDP-N-acetylglucosamine 4,6-dehydratase: FJR70_11835.
  UDP-glucose => UDP-glucuronate. UDP-glucose + H2O + 2 NAD+ <=> UDP-glucuronate + 2 NADH + 2 H+ (R00286, EC 1.1.1.22). Catalysed by UDPglucose 6-dehydrogenase: FJR70_20125.
  UDP-N-acetyl-alpha-D-glucosamine => UDP-N-acetyl-2-amino-2-deoxy-D-glucuronate. UDP-N-acetyl-alpha-D-glucosamine + 2 NAD+ + H2O <=> UDP-N-acetyl-2-amino-2-deoxy-D-glucuronate + 2 NADH + 2 H+ (R00421, EC 1.1.1.136). Catalysed by UDP-N-acetyl-D-glucosamine dehydrogenase: FJR70_24560.
  D-Mannose 1-phosphate <=> GDP-mannose. GTP + D-Mannose 1-phosphate <=> Diphosphate + GDP-mannose (R00885, EC 2.7.7.13). Catalysed by mannose-1-phosphate guanylyltransferase / phosphomannomutase: FJR70_15125.
  D-Glucose 1-phosphate <=> UDP-glucose. UTP + D-Glucose 1-phosphate <=> Diphosphate + UDP-glucose (R00289, EC 2.7.7.9). Catalysed by UTP--glucose-1-phosphate uridylyltransferase: galU (FJR70_18580).
  N-Acetyl-alpha-D-glucosamine 1-phosphate => UDP-N-acetyl-alpha-D-glucosamine. UTP + N-Acetyl-alpha-D-glucosamine 1-phosphate <=> Diphosphate + UDP-N-acetyl-alpha-D-glucosamine (R00416, EC 2.7.7.23). Catalysed by bifunctional UDP-N-acetylglucosamine pyrophosphorylase / glucosamine-1-phosphate N-acetyltransferase: glmU (FJR70_21910).

The pathway described above: O-Antigen nucleotide sugar biosynthesis - Bacillus tropicus
KEGG pathway btro00541
Class: Metabolism > Glycan biosynthesis and metabolism

Modules complete in this genome:
  dTDP-L-Rha biosynthesis, Glc-1P => dTDP-L-Rha (M00793)
  UDP-ManNAcA biosynthesis, UDP-GlcNAc => UDP-ManNAcA (M01014)
  UDP-XylNAc biosynthesis, UDP-GlcNAc => UDP-XylNAc (M01005)
